Efferocytosis - Qipengyuania aurantiaca
KEGG pathway qar04148
Organism: Qipengyuania aurantiaca (Prokaryotes > Bacteria > Alphaproteobacteria > Qipengyuania)
Genes are placed on KEGG's reference pathway by orthology. The organism may not use every step.
Only part of this genome's gene assignments is listed here.
Class: Cellular Processes > Transport and catabolism

## Genes
- petA (K3148_04860): ubiquinol-cytochrome c reductase iron-sulfur subunit [K00411; EC 7.1.1.8]
- K3148_00640: type III PLP-dependent enzyme [K01581; EC 4.1.1.17]
